2592067.3 (emmamglass/ProbioticsAndWomensHealth), a genome-scale metabolic model of Tsukamurella asaccharolytica: subsystems with one or two reactions
The model file names no subsystems; reactions are grouped by the subsystem or pathway that their identifiers have in BiGG, VMH, KEGG or MetaCyc, so a group may be only a fragment of its pathway.
The model names genes by KEGG entries, such as tsm:ASU32_10875. These are probably homologs, not this organism's own genes.

- NADPH + FMN + H+ ⇌ NADP + FMNH2 in the cytosol. FMN reductase (EC 1.5.1.-, 1.5.1.29, 1.5.1.38), encoded by tsm:ASU32_10875.
- NAD + FMNH2 ⇌ NADH + FMN + H+ in the cytosol. FMNH2:NAD+ oxidoreductase (EC 1.5.1.-, 1.5.1.29, 1.5.1.39), encoded by ldb:Ldb2060.
Subsystem: Butirosin and neomycin biosynthesis

- N6,N6,O-Trimethylpuromycin-5'-phosphate + Acetyl-CoA → N-Acetyl-N6,N6,O-tridemethylpuromycin-5'-phosphate + CoA + H+ in the cytosol. rxn03942 (EC 2.3.-.-), encoded by ag:AAA64928.
- N-Acetylpuromycin + H2O ⇌ Puromycin + Acetate in the cytosol. R05677, encoded by ag:CAA63158.
Subsystem: Puromycin biosynthesis

- D-fructose-6-phosphate + Glyceraldehyde3-phosphate ⇌ D-Erythrose4-phosphate + D-Xylulose5-phosphate in the cytosol. Transketolase, Putative (EC 2.2.1.1), encoded by tsm:ASU32_13930 or apv:Apar_0129.
- Glycerone-phosphate + D-Erythrose4-phosphate ⇌ Sedoheptulose 1,7-bisphosphate in the cytosol. Sedoheptulose 1,7-Bisphosphate D-Glyceraldehyde-3-Phosphate-Lyase (EC 4.1.2.-, 4.1.2.13), encoded by tsm:ASU32_02745.
Subsystem: Carbon fixation in photosynthetic organisms

- S-Sulfanylglutathione + H2O + O2 → GSH + H+ + Sulfite in the cytosol. S-sulfanylglutathione:oxygen oxidoreductase (EC 1.13.11.18), encoded by hyr:BSY239_289.
Subsystem: sulfide oxidation III (persulfide dioxygenase)

- 4'-Hydroxyacetophenone + NADPH + O2 → 4-Hydroxyphenylacetate + H2O + NADP in the cytosol. 4-Hydroxyacetophenone Monooxygenase (EC 1.14.13.84), encoded by rbm:TEF_09540.
Subsystem: Bisphenol degradation

- 3-Hydroxybutanoyl-CoA ⇌ H2O + Crotonyl-CoA in the cytosol. Atech2 (EC 4.2.1.119, 4.2.1.17, 4.2.1.55), encoded by tsm:ASU32_21730 or kit:CFP65_6081 or dex:HWD60_13890 or mll:B1R94_19115 or tsm:ASU32_19445 or tsm:ASU32_05370 or tsm:ASU32_21860 or tsm:ASU32_23730 or nno:NONO_c27390 or noo:FE634_02725 or tsm:ASU32_22320 or tsm:ASU32_15795 or tsm:ASU32_21805.
Subsystem: unsaturated, even numbered fatty acid beta-oxidation

- (R)-3-Hydroxybutanoate + NAD ⇌ Acetoacetate + NADH + H+ in the cytosol. 3-Hydroxybutanoate:Nad+ Oxidoreductase, Glyoxysome (EC 1.1.1.30), encoded by tsm:ASU32_04030.
- H+ + Acetoacetate → Acetone + CO2 in the cytosol. Acetoacetate Carboxy-Lyase (Acetone-Forming) (EC 4.1.1.4), encoded by vne:CFK40_04275.
Subsystem: Synthesis and degradation of ketone bodies

- Selenide + O-Acetyl-L-serine ⇌ Selenocysteine + Acetate in the cytosol. O3-Acetyl-L-serine acetate-lyase (adding hydrogen sulfide) (EC 2.5.1.47), encoded by pfla:Pflav_073950 or tsm:ASU32_03590 or nfa:PNF1_580.
Subsystem: superpathway of seleno-compound metabolism

- (1S,2R,3R,4S,5S,6R)-2,3,4,5,6-pentahydroxycyclohexyl 2-{[N-acetyl-S-(hydroxymethyl)-L-cysteinyl]amino}-2-deoxy-alpha-D-glucopyranoside + NAD ⇌ S-Formylmycothiol + NADH + H+ in the cytosol. S-(Hydroxymethyl)Mycothiol:Nad+ Oxidoreductase (EC 1.1.1.306), encoded by rop:ROP_23120 or bfa:Bfae_21860 or tsm:ASU32_02230.
Subsystem: methanol oxidation to carbon dioxide

- Molybdopterin + ATP ⇌ 5'-O-{[({[(5aR,8R,9aR)-2-amino-4-oxo-6-sulfanyl-7-sulfido-3,5,5a,8,9a,10-hexahydro-4H-pyrano[3,2-g]pteridin-8-yl]methoxy}phosphinato)oxy]phosphinato}adenosine + PPi in the cytosol. ATP:molybdopterin adenylyltransferase (EC 2.7.7.75), encoded by aba:Acid345_4649 or rpne:NCTC8284_03738 or tmai:FVE67_01510.
- Molybdate + 5'-O-{[({[(5aR,8R,9aR)-2-amino-4-oxo-6-sulfanyl-7-sulfido-3,5,5a,8,9a,10-hexahydro-4H-pyrano[3,2-g]pteridin-8-yl]methoxy}phosphinato)oxy]phosphinato}adenosine + H+ ⇌ Mo-molybdopterin + H2O + AMP in the cytosol. Adenylyl-Molybdopterin:Molybdate Molybdate Transferase (Amp-Forming) (EC 2.10.1.1), encoded by tsm:ASU32_21155 or aai:AARI_04680 or tsm:ASU32_07840 or lxl:KDY119_02433 or tsm:ASU32_05130 or iva:Isova_2221.
Subsystem: molybdenum cofactor biosynthesis

- 3-Hydroxybutanoyl-CoA + NADP ⇌ NADPH + H+ + Acetoacetyl-CoA in the cytosol. (S)-3-Hydroxybutanoyl-CoA:NADP+ oxidoreductase (EC 1.1.1.157, 1.1.1.36), encoded by tsm:ASU32_12220 or tsm:ASU32_07700 or tsm:ASU32_20930.
Subsystem: acetyl-CoA fermentation to butanoate II

- Isochorismate + H2O ⇌ 2,3-Dihydroxy-2,3-dihydrobenzoate + Pyruvate in the cytosol. Isochorismate pyruvate-hydrolase (EC 3.3.2.1), encoded by mxa:MXAN_3644 or tsm:ASU32_21040.
- NAD + 2,3-Dihydroxy-2,3-dihydrobenzoate → 2,3-Dihydroxybenzoate + NADH + H+ in the cytosol. (2S,3S)-2,3-dihydro-2,3-dihydroxybenzoate:NAD+ oxidoreductase (EC 1.3.1.28), encoded by tsm:ASU32_21050.
Subsystem: Biosynthesis of siderophore group nonribosomal peptides

- (2-Naphthyl)methanol + NAD ⇌ 2-Naphthaldehyde + NADH + H+ in the cytosol. Alcohol:Nad+ Oxidoreductase (EC 1.1.1.1), encoded by pca:Pcar_2506 or mdx:BTO20_12475 or lbj:LBJ_2359 or tpr:Tpau_3448.
- 1-Naphthalenemethanol + NAD ⇌ 1-Naphthaldehyde + NADH + H+ in the cytosol. 1-Hydroxymethylnaphthalene:Nad+ Oxidoreductase (EC 1.1.1.1), encoded by pca:Pcar_2506 or mdx:BTO20_12475 or lbj:LBJ_2359 or tpr:Tpau_3448.
Subsystem: Naphthalene degradation

- Glu-tRNA(Gln) + H2O + ATP + L-Glutamine ⇌ Gln-tRNA(Gln) + ADP + Phosphate + L-Glutamate + H+ in the cytosol. Glu-Trna(Gln):L-Glutamine Amido-Ligase(Adp-Forming) (EC 6.3.5.7), encoded by tsm:ASU32_16240 or tsm:ASU32_16185 or rsp:RSP_3369 or nac:AQV86_03005 or tsm:ASU32_16235.
- Asn-tRNA(Asn) + ADP + Phosphate + L-Glutamate + 2 H+ ⇌ Asp-tRNA(Asn) + H2O + ATP + L-Glutamine in the cytosol. Asp-tRNA(Asn):L-glutamine amido-ligase (ADP-forming) (EC 6.3.5.6), encoded by tsm:ASU32_16240 or tsm:ASU32_16185 or rsp:RSP_3369 or nac:AQV86_03005 or tsm:ASU32_16235.
Subsystem: Aminoacyl-tRNA biosynthesis

- NAD + CoA + 2-Oxoglutarate ⇌ NADH + CO2 + Succinyl-CoA in the cytosol. 2-Oxoglutarate dehydrogenase complex (EC 1.2.1.M9, 1.2.4.2, 1.8.1.4), encoded by bsd:BLASA_3982 or koc:AB185_22655 or pri:PRIO_4956 or tpr:Tpau_3674 or cthm:CFE_2278 or tsm:ASU32_14935.
Subsystem: superpathway of cytosolic glycolysis (plants), pyruvate dehydrogenase and TCA cycle

- ATP + CoA + Propionate → PPi + AMP + H+ + Propionyl-CoA in the cytosol. Propionate--Coa Ligase (EC 6.2.1.1, 6.2.1.17), encoded by tsm:ASU32_06310 or tsm:ASU32_22185.
Subsystem: beta-alanine biosynthesis II

- NAD + CoA + Pyruvate ⇌ NADH + CO2 + Acetyl-CoA in the cytosol. Pyruvate Dehydrogenase (EC 1.2.1.-, 1.2.1.M10, 1.2.4.1), encoded by tsm:ASU32_14210 or koc:AB185_22655 or pri:PRIO_4956 or tpr:Tpau_3674 or tsm:ASU32_14205 or sen:SACE_4756 or reu:Reut_B4683 or vmo:VMUT_1161 or tsm:ASU32_15175 or cthm:CFE_2278 or tsm:ASU32_14215.
Subsystem: pyruvate fermentation to acetate and lactate I

- Plasmenylethanolamine + H2O ⇌ 1-Alkenyl-2-acylglycerol + H+ + Phosphoethanolamine in the cytosol. Plasmenylethanolamine ethanolamine phosphohydrolase (EC 3.1.4.3), encoded by psni:NIBR502771_20085.
- H2O + Plasmenylethanolamine ⇌ 2-Acyl-1-(1-alkenyl)-sn-glycero-3-phosphate + H+ + Aminoethanol in the cytosol. R07385 (EC 3.1.4.4), encoded by eba:ebA6946.
Subsystem: Ether lipid metabolism

- NADP + Propionyl-CoA ⇌ NADPH + H+ + Acrylyl-CoA in the cytosol. Propanoyl-Coa:Nadp+ 2-Oxidoreductase, Nucleus (EC 1.3.1.-, 1.3.1.84), encoded by mbd:MEBOL_000911 or tsm:ASU32_06110 or aper:A0U91_09345.
Subsystem: Carbon fixation pathways in prokaryotes

- Phosphoenolpyruvate + Glycerone → Pyruvate + Glycerone-phosphate in the cytosol. Phosphoenolpyruvate:glycerone phosphotransferase (EC 2.7.1.121), encoded by parr:EOJ32_14045 or oan:Oant_4071.
Subsystem: glycerol degradation V

- H+ + GDP-mannose + Dolichyl phosphate ⇌ Dolichyl phosphate D-mannose + GDP in the cytosol. GDPmannose:dolichyl-phosphate O-beta-D-mannosyltransferase (EC 2.4.1.83), encoded by tsm:ASU32_11990 or hadh:FRZ61_20810 or dms:E8L03_11220 or wma:WM2015_1421.
- UDP-glucose + H+ + Dolichyl phosphate ⇌ Dolichyl beta-D-glucosyl phosphate + UDP in the cytosol. Dolichyl-phosphate beta-glucosyltransferase (EC 2.4.1.117), encoded by gem:GM21_3213.
Subsystem: N-Glycan biosynthesis

- Inositol 1-phosphate + H2O → L-Inositol + Phosphate in the cytosol. 1D-myo-Inositol 1-phosphate phosphohydrolase (EC 3.1.3.25), encoded by tsm:ASU32_11080 or tsm:ASU32_10095.
- Inositol 4-phosphate + H2O → Phosphate + L-Inositol in the cytosol. 1D-myo-Inositol 4-phosphate phosphohydrolase (EC 3.1.3.25), encoded by tsm:ASU32_11080 or tsm:ASU32_10095.
Subsystem: Inositol phosphate metabolism

- L-Glutamine + Chorismate ⇌ 2-amino-2-deoxyisochorismic acid + L-Glutamate in the cytosol. (2S)-2-Amino-4-Deoxychorismate:L-Glutamate Aminotransferase (EC 2.6.1.86), encoded by mste:MSTE_00260.
Subsystem: phenazine-1-carboxylate biosynthesis

- H+ + H2CO3 ⇌ H2O + CO2 in the cytosol. Carbonic acid hydro-lyase (EC 4.2.1.1), encoded by tsm:ASU32_03080 or azq:G3580_02265 or tpr:Tpau_2947 or mabl:MMASJCM_1044.
Subsystem: cyanate degradation

- UDP-N-acetylglucosamine + Undecaprenylphosphate ⇌ Undecaprenyl diphospho N-acetyl-glucosamine + UMP in the cytosol. Udp-N-Acetyl-D-Glucosamine:Undecaprenyl-Phosphate N-Acetyl-D-Glucosamine Phosphotransferase (EC 2.7.8.33), encoded by tsm:ASU32_07040.
Subsystem: enterobacterial common antigen biosynthesis

- NADPH + Acetyl-CoA + 3 H+ + 3 Malonyl-CoA → 6-Methylsalicylate + H2O + NADP + 4 CoA + 3 CO2 in the cytosol. Acyl-Coa:Malonyl-Coa C-Acyltransferase (Decarboxylating, Oxoacyl-Reducing, Thioester-Hydrolysing And Cyclizing) (EC 2.3.1.165), encoded by kit:CFP65_1234.
Subsystem: patulin biosynthesis

- Apoprotein + Octanoyl-ACP ⇌ Protein N6-(octanoyl)lysine + H+ + ACP in the cytosol. octanoyl-[acp]:protein N6-octanoyltransferase (EC 2.3.1.181), encoded by tsm:ASU32_14945.
Subsystem: Lipoic acid metabolism

- 1,11-dichloro-12-(beta-D-glucopyranosyl)-12,13-dihydro-5H-indolo[2,3-a]pyrrolo[3,4-c]carbazole-5,7(6H)-dione + H2O ⇌ Dichloroarcyriaflavin A + beta-D-Glucose in the cytosol. 4'-demethylrebeccamycin D-glucose-lyase (EC 4.3.3.5), encoded by ag:BAC10673.
Subsystem: rebeccamycin biosynthesis

- D-Arginine + H2O + O2 → 2-Oxo-5-guanidinopentanoate + NH3 + H2O2 in the cytosol. D-Arginine:oxygen oxidoreductase (deaminating) (EC 1.4.3.3), encoded by tsm:ASU32_19995.
- D-Ornithine + H2O + O2 → 2-Oxo-5-aminovalerate + NH3 + H2O2 in the cytosol. D-Ornithine:oxygen oxidoreductase (deaminating) (EC 1.4.3.3), encoded by tsm:ASU32_19995.
Subsystem: D-Arginine and D-ornithine metabolism

- ATP + Dephospho-CoA ⇌ 2'-(5''-triphosphoribosyl)-3'-dephospho-CoA + Adenine in the cytosol. Atp:3'-Dephospho-Coa 5-Triphosphoribosyltransferase (EC 2.4.2.52, 2.7.8.25), encoded by auh:AWM75_07060.
Subsystem: citrate lyase activation

- Gallate + O2 → 2-Pyrone-4,6-dicarboxylate + H2O + H+ in the cytosol. Gallate:oxygen 3,4-oxidoreductase (decyclizing) (EC 1.13.11.3), encoded by rag:B739_1836.
Subsystem: gallate degradation II

- Pyruvate + L-Aspartate4-semialdehyde → Dihydrodipicolinate + 2 H2O + H+ in the cytosol. L-Aspartate-4-Semialdehyde Hydro-Lyase (Adding Pyruvate And Cyclizing) (EC 4.2.1.52), no gene assigned.
Subsystem: L-lysine biosynthesis I

- 2 Fe2+ [extracellular] ⇌ 2 Fe2+ [cytosol]. RXN-9458.ce, no gene assigned.
Subsystem: iron reduction and absorption

- D-Glucose [extracellular] + H+ [extracellular] ⇌ D-Glucose [cytosol] + H+ [cytosol]. D-glucose transport in via proton symport, no gene assigned.
Subsystem: 1,3-propanediol biosynthesis (engineered)